Organism: Methyloversatilis RAC08, genome GCF_001713355.1 (Betaproteobacteria); 7 of 13 orthologous groups of one pathway present.

- PanB, Ketopantoate hydroxymethyltransferase (COG0413; EC 2.1.2.11): BSY238_RS04440 (WP_069038076.1, 278 aa)
- PanE, Ketopantoate reductase (COG1893; EC 1.1.1.169): BSY238_RS08220 (WP_069038703.1, 334 aa), BSY238_RS17135 (WP_069040211.1, 320 aa)
- PanD, Aspartate 1-decarboxylase (COG0853; EC 4.1.1.11): BSY238_RS04450 (WP_069040451.1, 127 aa)
- PanC, Pantothenate synthetase (pantoate--beta-alanine ligase, AMP-forming) (COG0414; EC 6.3.2.1): BSY238_RS04445 (WP_069038077.1, 279 aa)
- CoaBC, Phosphopantothenoylcysteine synthetase (COG0452; EC 4.1.1.36;EC 6.3.2.5): BSY238_RS02555 (WP_069037768.1, 400 aa)
- CoaD, Phosphopantetheine adenylyltransferase (COG0669; EC 2.7.7.3): BSY238_RS13420 (WP_069039586.1, 166 aa)
- CoaE, Dephospho-CoA kinase (COG0237; EC 2.7.1.24): BSY238_RS04915 (WP_069038154.1, 207 aa)
Not found in this genome: GadA (COG0076), aPPS (COG1701), CoaA (COG1072), PanK (COG5146), PoK (COG1829), CAB4 (COG1019)

Pathway or system: Pantothenate/CoA biosynthesis.
